XMP biosynthesis via de novo pathway in Desmospora activa DSM 45169

Class: Purine metabolism. Proteins placed by automatic annotation (unreviewed entries).

Sub-pathway: XMP from IMP
Step 1 of 1: IMP dehydrogenase (EC 1.1.1.205). Genes: guaB (C8J48_3250, A0A2T4Z4V3)
  IMP + NAD(+) + H2O = XMP + NADH + H(+) [RHEA:11708]
